# Protein translocation > mitochondrion > inner mitochondrion membrane TIM22 insertion system > component Tim8

Organism: Sorghum bicolor
Source: MapMan bin assignment (PLAZA 5.0)

Genes assigned to this bin (2):
- LOC8060600 (mitochondrial import inner membrane translocase subunit TIM8)
- LOC8071433 (histone-lysine N-methyltransferase, H3 lysine-9 specific SUVH1)

Identifier: 23.2.4.2
Parent bin: Protein translocation > mitochondrion > inner mitochondrion membrane TIM22 insertion system
